Organism: Pedobacter rhizosphaerae. Proteins placed by automatic annotation (unreviewed entries).

Sub-pathway: XMP from IMP
Step 1 of 1: IMP dehydrogenase (EC 1.1.1.205). Genes: guaB (SAMN04488023_109152, A0A1H9PE26)
  IMP + NAD(+) + H2O = XMP + NADH + H(+) [RHEA:11708]

Pathway: XMP biosynthesis via de novo pathway (purine metabolism) in Pedobacter rhizosphaerae.
